Propanoate metabolism - Pontibacter korlensis
KEGG pathway pko00640
Organism: Pontibacter korlensis (Prokaryotes > Bacteria > Bacteroidota > Pontibacter)
Projected from a reference pathway through KEGG orthologs, so not all of it need apply to this organism.
Class: Metabolism > Carbohydrate metabolism

## Propanoyl-CoA metabolism, propanoyl-CoA => succinyl-CoA (module M00741, partly present)
(1) Propanoyl-CoA => (S)-Methylmalonyl-CoA. ATP + Propanoyl-CoA + HCO3- <=> ADP + Orthophosphate + (S)-Methylmalonyl-CoA (R01859, EC 6.4.1.3). Catalysed by propionyl-CoA carboxylase beta subunit: PKOR_02005.
(2) (S)-Methylmalonyl-CoA <=> (R)-Methylmalonyl-CoA. (R)-Methylmalonyl-CoA <=> (S)-Methylmalonyl-CoA (R02765, EC 5.1.99.1). Catalysed by methylmalonyl-CoA/ethylmalonyl-CoA epimerase: PKOR_22260.
(3) (R)-Methylmalonyl-CoA <=> Succinyl-CoA (R00833, EC 5.4.99.2). Catalysed by methylmalonyl-CoA mutase: PKOR_09840, PKOR_09855.

## Further reactions
- (Z)-But-2-ene-1,2,3-tricarboxylate <=> (2S,3R)-3-Hydroxybutane-1,2,3-tricarboxylate. (2S,3R)-3-Hydroxybutane-1,2,3-tricarboxylate <=> (Z)-But-2-ene-1,2,3-tricarboxylate + H2O (R04425, EC 4.2.1.99). Catalysed by aconitate hydratase A / 2-methylisocitrate dehydratase: PKOR_21945.
- Propanoyl-CoA <=> Propionyladenylate. Propionyladenylate + CoA <=> AMP + Propanoyl-CoA (R00926, EC 6.2.1.1). Catalysed by acetyl-CoA synthetase: PKOR_09980.
- Propionyladenylate <=> Propanoate. ATP + Propanoate <=> Diphosphate + Propionyladenylate (R01354, EC 6.2.1.1). Catalysed by acetyl-CoA synthetase: PKOR_09980.
- Propanoate <=> Propanoyl-CoA. ATP + Propanoate + CoA <=> ADP + Orthophosphate + Propanoyl-CoA (R00920, EC 6.2.1.13). Catalysed by acetate---CoA ligase (ADP-forming): PKOR_22560.
- Thiamin diphosphate + 2-Oxobutanoate => 2-(alpha-Hydroxypropyl)thiamine diphosphate. 2-Oxobutanoate + Thiamin diphosphate <=> 2-(alpha-Hydroxypropyl)thiamine diphosphate + CO2 (R10996, EC 1.2.4.4). Catalysed by 2-oxoisovalerate dehydrogenase E1 component: PKOR_07455, PKOR_18320.
- 2-(alpha-Hydroxypropyl)thiamine diphosphate + Enzyme N6-(lipoyl)lysine <=> Enzyme N6-(S-propyldihydrolipoyl)lysine + Thiamin diphosphate (R10997, EC 1.2.4.4). Catalysed by 2-oxoisovalerate dehydrogenase E1 component: PKOR_07455, PKOR_18320.
- Enzyme N6-(dihydrolipoyl)lysine => Enzyme N6-(lipoyl)lysine. Enzyme N6-(dihydrolipoyl)lysine + NAD+ <=> Enzyme N6-(lipoyl)lysine + NADH + H+ (R07618, EC 1.8.1.4). Catalysed by dihydrolipoyl dehydrogenase: PKOR_07600, PKOR_12505, PKOR_22555.
- Acetyl-CoA => Malonyl-CoA. ATP + Acetyl-CoA + HCO3- <=> ADP + Orthophosphate + Malonyl-CoA (R00742, EC 6.4.1.2). Catalysed by acetyl-CoA carboxylase, biotin carboxylase subunit: PKOR_17130; acetyl-CoA carboxylase carboxyl transferase subunit alpha: PKOR_18840; acetyl-CoA carboxylase carboxyl transferase subunit beta: PKOR_03800; acetyl-CoA carboxylase biotin carboxyl carrier protein: PKOR_17135.
- Succinate <=> Succinyl-CoA. ATP + Succinate + CoA <=> ADP + Orthophosphate + Succinyl-CoA (R00405, EC 6.2.1.5). Catalysed by succinyl-CoA synthetase alpha subunit: PKOR_02685; succinyl-CoA synthetase beta subunit: sucC (PKOR_21790).
- Glycerone phosphate => Methylglyoxal. Glycerone phosphate <=> Methylglyoxal + Orthophosphate (R01016, EC 4.2.3.3). Catalysed by methylglyoxal synthase: PKOR_21645.
- Methylglyoxal => Hydroxyacetone. Methylglyoxal + NADPH + H+ <=> Hydroxyacetone + NADP+ (R02528, EC 1.1.1.-). Catalysed by NADP-dependent alcohol dehydrogenase: PKOR_17355.
